Organism: Absicoccus porci. Proteins placed by automatic annotation (unreviewed entries).

Sub-pathway: N(2)-acetyl-L-ornithine from L-glutamate
Step 1 of 4: amino-acid N-acetyltransferase (EC 2.3.1.1); glutamate N-acetyltransferase (EC 2.3.1.35). Genes: argJ (EDX97_00330, A0A3N0I221)
  L-glutamate + acetyl-CoA = N-acetyl-L-glutamate + CoA + H(+) [RHEA:24292]
  N(2)-acetyl-L-ornithine + L-glutamate = N-acetyl-L-glutamate + L-ornithine [RHEA:15349]
Step 2 of 4: acetylglutamate kinase (EC 2.7.2.8). Genes: argB (EDX97_00335, A0A3N0I3A8)
  N-acetyl-L-glutamate + ATP = N-acetyl-L-glutamyl 5-phosphate + ADP [RHEA:14629]
Step 3 of 4: N-acetyl-gamma-glutamyl-phosphate reductase (EC 1.2.1.38). Genes: argC (EDX97_00325, A0A3N0I230)
  N-acetyl-L-glutamate 5-semialdehyde + phosphate + NADP(+) = N-acetyl-L-glutamyl 5-phosphate + NADPH + H(+) [RHEA:21588]
Step 4 of 4: acetylornithine transaminase (EC 2.6.1.11). Genes: argD (EDX97_00340, A0A3N0I2D7)
  N(2)-acetyl-L-ornithine + 2-oxoglutarate = N-acetyl-L-glutamate 5-semialdehyde + L-glutamate [RHEA:18049]

Sub-pathway: carbamoyl phosphate from bicarbonate
Step 1 of 1: carbamoyl-phosphate synthase (glutamine-hydrolyzing) (EC 6.3.5.5). Genes: carA (EDX97_06105, A0A3N0I014)
  hydrogencarbonate + L-glutamine + 2 ATP + H2O = carbamoyl phosphate + L-glutamate + 2 ADP + phosphate + 2 H(+) [RHEA:18633]
  L-glutamine + H2O = L-glutamate + NH4(+) [RHEA:15889]
Step 1 of 1: carbamoyl-phosphate synthase (glutamine-hydrolyzing) (EC 6.3.5.5); carbamoyl-phosphate synthase (ammonia) (EC 6.3.4.16). Genes: carB (EDX97_06100, A0A3N0I1Z1)
  hydrogencarbonate + L-glutamine + 2 ATP + H2O = carbamoyl phosphate + L-glutamate + 2 ADP + phosphate + 2 H(+) [RHEA:18633]
  hydrogencarbonate + NH4(+) + 2 ATP = carbamoyl phosphate + 2 ADP + phosphate + 2 H(+) [RHEA:18029]

Sub-pathway: L-arginine from L-ornithine and carbamoyl phosphate
Step 2 of 3: argininosuccinate synthase (EC 6.3.4.5). Genes: argG (EDX97_00315, A0A3N0I401)
  L-citrulline + L-aspartate + ATP = 2-(N(omega)-L-arginino)succinate + AMP + diphosphate + H(+) [RHEA:10932]
Step 3 of 3: argininosuccinate lyase (EC 4.3.2.1). Genes: argH (EDX97_00320, A0A3N0I209)
  2-(N(omega)-L-arginino)succinate = fumarate + L-arginine [RHEA:24020]

Pathway: L-arginine biosynthesis (amino-acid biosynthesis) in Absicoccus porci.
